Glyoxylate and dicarboxylate metabolism - Duncaniella sp. B8
KEGG pathway dun00630
Organism: Duncaniella sp. B8 (Prokaryotes > Bacteria > Bacteroidota > Duncaniella)
Projected from a reference pathway through KEGG orthologs, so not all of it need apply to this organism.
Class: Metabolism > Carbohydrate metabolism

## Propanoyl-CoA metabolism, propanoyl-CoA => succinyl-CoA (module M00741, partly present)
(1) Propanoyl-CoA => (S)-Methylmalonyl-CoA. Reaction R01859. No gene is listed for this step.
(2) (S)-Methylmalonyl-CoA => (R)-Methylmalonyl-CoA. (R)-Methylmalonyl-CoA <=> (S)-Methylmalonyl-CoA (R02765, EC 5.1.99.1). Catalysed by methylmalonyl-CoA/ethylmalonyl-CoA epimerase: mce (FDZ78_08535).
(3) (R)-Methylmalonyl-CoA <=> Succinyl-CoA (R00833, EC 5.4.99.2). Catalysed by methylmalonyl-CoA mutase: mutA (FDZ78_10160), scpA (FDZ78_10165).

## Further reactions
- (2S)-Ethylmalonyl-CoA <=> (2R)-Ethylmalonyl-CoA (R09979, EC 5.1.99.1). Catalysed by methylmalonyl-CoA/ethylmalonyl-CoA epimerase: mce.
- 2-Phosphoglycolate => Glycolate. 2-Phosphoglycolate + H2O <=> Glycolate + Orthophosphate (R01334, EC 3.1.3.18). Catalysed by phosphoglycolate phosphatase: FDZ78_11390.
- Hydrogen peroxide => Oxygen. 2 Hydrogen peroxide <=> Oxygen + 2 H2O (R00009, EC 1.11.1.6). Catalysed by catalase: FDZ78_14380.
- Glycine => L-Serine. 5,10-Methylenetetrahydrofolate + Glycine + H2O <=> Tetrahydrofolate + L-Serine (R00945, EC 2.1.2.1). Catalysed by glycine hydroxymethyltransferase: FDZ78_02220.
- Hydroxypyruvate => D-Glycerate. D-Glycerate + NAD+ <=> Hydroxypyruvate + NADH + H+ (R01388, EC 1.1.1.29). Catalysed by glycerate dehydrogenase: FDZ78_07215.
- Glycine => Ammonia. Glycine + Tetrahydrofolate + NAD+ <=> 5,10-Methylenetetrahydrofolate + Ammonia + CO2 + NADH + H+ (R01221, EC 1.4.1.27). Catalysed by glycine cleavage system P protein (glycine dehydrogenase) subunit 1: FDZ78_14075; glycine cleavage system P protein (glycine dehydrogenase) subunit 2: FDZ78_14070; dihydrolipoyl dehydrogenase: lpdA (FDZ78_14065); glycine cleavage system T protein (aminomethyltransferase): gcvT (FDZ78_14085); glycine cleavage system H protein: gcvH (FDZ78_14080).
- (S)-Malate <=> Oxaloacetate. (S)-Malate + NAD+ <=> Oxaloacetate + NADH + H+ (R00342, EC 1.1.1.37). Catalysed by malate dehydrogenase: FDZ78_06660, FDZ78_01845.
- Oxalyl-CoA => Formyl-CoA. Oxalyl-CoA <=> Formyl-CoA + CO2 (R01908, EC 4.1.1.8). Catalysed by oxalyl-CoA decarboxylase: FDZ78_00960.
- Glycolate <=> Glyoxylate. Glycolate + NAD+ <=> Glyoxylate + NADH + H+ (R00717, EC 1.1.1.29). Catalysed by glycerate dehydrogenase: FDZ78_07215.
- L-Glutamate => L-Glutamine. ATP + L-Glutamate + Ammonia <=> ADP + Orthophosphate + L-Glutamine (R00253, EC 6.3.1.2). Catalysed by glutamine synthetase: FDZ78_11195, FDZ78_14180.
- 4-Hydroxy-2-oxoglutarate <=> Pyruvate + Glyoxylate (R00470, EC 4.1.3.42). Catalysed by 2-dehydro-3-deoxyphosphogluconate aldolase / (4S)-4-hydroxy-2-oxoglutarate aldolase: FDZ78_06245.
- N-Formylderivatives => Formate. 10-Formyltetrahydrofolate + H2O <=> Formate + Tetrahydrofolate (R00944, EC 3.5.1.10). Catalysed by formyltetrahydrofolate deformylase: purU (FDZ78_02000).

## Modules complete in this genome
- Glycine cleavage system (M00621)
